Organism: Helicobacter bilis ATCC 43879. Proteins placed by automatic annotation (unreviewed entries).

Other members. Genes: HRAG_01756 (C3XI60)

Pathway: phosphatidylethanolamine biosynthesis (phospholipid metabolism) in Helicobacter bilis ATCC 43879.
